UMP biosynthesis via de novo pathway in Caminicella sporogenes DSM 14501

Class: Pyrimidine metabolism. Proteins placed by automatic annotation (unreviewed entries).

Sub-pathway: (S)-dihydroorotate from bicarbonate
Step 1 of 3: carbamoyl-phosphate synthase (glutamine-hydrolyzing) (EC 6.3.5.5); glutaminase (EC 3.5.1.2). Genes: carA (SAMN02745883_01642, A0A1M6QX40)
  hydrogencarbonate + L-glutamine + 2 ATP + H2O = carbamoyl phosphate + L-glutamate + 2 ADP + phosphate + 2 H(+) [RHEA:18633]
  L-glutamine + H2O = L-glutamate + NH4(+) [RHEA:15889]
Step 1 of 3: carbamoyl-phosphate synthase (glutamine-hydrolyzing) (EC 6.3.5.5); carbamoyl-phosphate synthase (ammonia) (EC 6.3.4.16). Genes: carB (SAMN02745883_01641, A0A1M6QX06)
  hydrogencarbonate + L-glutamine + 2 ATP + H2O = carbamoyl phosphate + L-glutamate + 2 ADP + phosphate + 2 H(+) [RHEA:18633]
  hydrogencarbonate + NH4(+) + 2 ATP = carbamoyl phosphate + 2 ADP + phosphate + 2 H(+) [RHEA:18029]
Step 2 of 3: aspartate carbamoyltransferase (EC 2.1.3.2). Genes: pyrB (SAMN02745883_01635, A0A1M6QWD6)
  carbamoyl phosphate + L-aspartate = N-carbamoyl-L-aspartate + phosphate + H(+) [RHEA:20013]
Step 3 of 3: dihydroorotase (EC 3.5.2.3). Genes: pyrC (SAMN02745883_01633, A0A1M6QW98)
  (S)-dihydroorotate + H2O = N-carbamoyl-L-aspartate + H(+) [RHEA:24296]

Sub-pathway: orotate from (S)-dihydroorotate (NAD(+) route)
Step 1 of 1: dihydroorotate dehydrogenase (NAD(+)) (EC 1.3.1.14). Genes: pyrD (SAMN02745883_01630, A0A1M6QVV4)
  (S)-dihydroorotate + NAD(+) = orotate + NADH + H(+) [RHEA:13513]
  (S)-dihydroorotate + A = orotate + AH2 [RHEA:18073]

Sub-pathway: UMP from orotate
Step 1 of 2: orotate phosphoribosyltransferase (EC 2.4.2.10). Genes: pyrE (SAMN02745883_01640, A0A1M6QWG8)
  orotidine 5'-phosphate + diphosphate = orotate + 5-phospho-alpha-D-ribose 1-diphosphate [RHEA:10380]
Step 2 of 2: orotidine-5'-phosphate decarboxylase (EC 4.1.1.23). Genes: pyrF (SAMN02745883_01632, A0A1M6QVU3)
  orotidine 5'-phosphate + H(+) = UMP + CO2 [RHEA:11596]

Not placed at a step:
Other members. Genes: pyrK (SAMN02745883_01631, A0A1M6QVV8)
